MapMan bin: Cell wall organisation > sporopollenin > exine wall formation > exine patterning factor (DEX1)
Species: Triticum dicoccoides
Database: MapMan bin assignment (PLAZA 5.0)
Identifier: 21.8.3.1
Parent bin: Cell wall organisation > sporopollenin > exine wall formation

Genes assigned to this bin (2):
- LOC119303892 (protein DEFECTIVE IN EXINE FORMATION 1-like)
- LOC119312587 (protein DEFECTIVE IN EXINE FORMATION 1-like)
